One subsystem of EMBL GEMs Chryseobacterium polytrichastri DSM 26899, a genome-scale metabolic model of Chryseobacterium polytrichastri DSM 26899: 46 reactions and 26 genes.
The model file names no subsystems; reactions are grouped by the subsystem or pathway that their identifiers have in BiGG, VMH, KEGG or MetaCyc, so a group may be only a fragment of its pathway.

- 3-Oxooctadecanoyl-CoA + CoA ⇌ Acetyl-CoA + Palmitoyl-CoA (n-C16:0CoA) in the cytosol. Acetyl-CoA acyltransferase (hexadecanoyl-CoA), (r), encoded by WP_073292418.1.
- 2 Acetyl-CoA ⇌ Acetoacetyl-CoA + CoA in the cytosol. Acetyl-CoA C-acetyltransferase (EC 2.3.1.9), encoded by WP_073289809.1 or WP_073292418.1 or WP_073293968.1 or WP_073296316.1 or WP_083547344.1.
- Acetoacetyl-CoA + H+ + NADH ⇌ (S)-3-Hydroxybutanoyl-CoA + NAD+ in the cytosol. 3-hydroxyacyl-CoA dehydrogenase (acetoacetyl-CoA) (EC 1.1.1.35), encoded by WP_073293047.1.
- (S)-3-Hydroxybutanoyl-CoA ⇌ Crotonoyl-CoA + H2O in the cytosol. 3-hydroxyacyl-CoA dehydratase (3-hydroxybutanoyl-CoA) (EC 4.2.1.55), encoded by WP_073292740.1.
- Butanoyl-CoA + FAD ⇌ Crotonoyl-CoA + FADH2 in the cytosol. Acyl-CoA dehydrogenase (butanoyl-CoA) (EC 1.3.99.3), encoded by WP_073296777.1.
- Acetoacetyl-CoA + CoA → 2 Acetyl-CoA in the cytosol. 3-ketoacyl-CoA thiolase (EC 2.3.1.9), encoded by WP_073292418.1.
- Acetyl-CoA + Butanoyl-CoA ⇌ 3-Oxohexanoyl-CoA + CoA in the cytosol. Acetyl-CoA C-acyltransferase (butanoyl-CoA) (r) (EC 2.3.1.9), encoded by WP_073289809.1 or WP_073292418.1.
- 3-Oxohexanoyl-CoA + H+ + NADH ⇌ (S)-3-Hydroxyhexanoyl-CoA + NAD+ in the cytosol. 3-hydroxyacyl-CoA dehydrogenase (3-oxohexanoyl-CoA) (EC 1.1.1.35), encoded by WP_073289812.1 or WP_073293047.1.
- (S)-3-Hydroxyhexanoyl-CoA ⇌ H2O + Trans-Hex-2-enoyl-CoA in the cytosol. 3-hydroxyacyl-CoA dehydratase (3-hydroxyhexanoyl-CoA) (EC 4.2.1.74), encoded by WP_073292740.1.
- FAD + Hexanoyl-CoA (n-C6:0CoA) ⇌ FADH2 + Trans-Hex-2-enoyl-CoA in the cytosol. Acyl-CoA dehydrogenase (hexanoyl-CoA) (EC 1.3.99.3), encoded by WP_073296777.1.
- Acetyl-CoA + Hexanoyl-CoA (n-C6:0CoA) ⇌ 3-Oxooctanoyl-CoA + CoA in the cytosol. Acetyl-CoA C-acyltransferase (hexanoyl-CoA) (r) (EC 2.3.1.9), encoded by WP_073289809.1 or WP_073292418.1.
- 3-Oxooctanoyl-CoA + H+ + NADH ⇌ (S)-3-Hydroxyoctanoyl-CoA + NAD+ in the cytosol. 3-hydroxyacyl-CoA dehydrogenase (3-oxooctanoyl-CoA) (EC 1.1.1.35), encoded by WP_073289812.1 or WP_073293047.1.
- (S)-3-Hydroxyoctanoyl-CoA ⇌ H2O + Trans-Oct-2-enoyl-CoA in the cytosol. 3-hydroxyacyl-CoA dehydratase (3-hydroxyoctanoyl-CoA) (EC 4.2.1.74), encoded by WP_073292740.1.
- FAD + Octanoyl-CoA (n-C8:0CoA) ⇌ FADH2 + Trans-Oct-2-enoyl-CoA in the cytosol. Acyl-CoA dehydrogenase (octanoyl-CoA) (EC 1.3.99.3), encoded by WP_073296777.1.
- Acetyl-CoA + Octanoyl-CoA (n-C8:0CoA) ⇌ 3-Oxodecanoyl-CoA + CoA in the cytosol. Acetyl-CoA C-acyltransferase (octanoyl-CoA) (r) (EC 2.3.1.9), encoded by WP_073289809.1 or WP_073292418.1.
- 3-Oxodecanoyl-CoA + H+ + NADH ⇌ (S)-3-Hydroxydecanoyl-CoA + NAD+ in the cytosol. 3-hydroxyacyl-CoA dehydrogenase (3-oxodecanoyl-CoA) (EC 1.1.1.35), encoded by WP_073289812.1 or WP_073293047.1.
- (S)-3-Hydroxydecanoyl-CoA ⇌ Trans-Dec-2-enoyl-CoA + H2O in the cytosol. 3-hydroxyacyl-CoA dehydratase (3-hydroxydecanoyl-CoA) (EC 4.2.1.74), encoded by WP_073292740.1.
- Decanoyl-CoA (n-C10:0CoA) + FAD ⇌ Trans-Dec-2-enoyl-CoA + FADH2 in the cytosol. Acyl-CoA dehydrogenase (decanoyl-CoA) (EC 1.3.99.3), encoded by WP_073296777.1.
- Acetyl-CoA + Dodecanoyl-CoA (n-C12:0CoA) ⇌ 3-Oxotetradecanoyl-CoA + CoA in the cytosol. Acetyl-CoA C-acyltransferase (dodecanoyl-CoA) (r) (EC 2.3.1.9), encoded by WP_073289809.1 or WP_073292418.1.
- 3-Oxotetradecanoyl-CoA + H+ + NADH ⇌ (S)-3-Hydroxytetradecanoyl-CoA + NAD+ in the cytosol. 3-hydroxyacyl-CoA dehydrogenase (3-oxotetradecanoyl-CoA) (EC 1.1.1.35), encoded by WP_073289812.1 or WP_073293047.1.
- (S)-3-Hydroxytetradecanoyl-CoA ⇌ H2O + Trans-Tetradec-2-enoyl-CoA in the cytosol. 3-hydroxyacyl-CoA dehydratase (3-hydroxytetradecanoyl-CoA) (EC 4.2.1.74), encoded by WP_073292740.1.
- FAD + Tetradecanoyl-CoA (n-C14:0CoA) ⇌ FADH2 + Trans-Tetradec-2-enoyl-CoA in the cytosol. Acyl-CoA dehydrogenase (tetradecanoyl-CoA) (EC 1.3.99.3), encoded by WP_073296777.1.
- Tetradecenoyl-CoA (n-C14:1CoA) ⇌ Trans-Tetradec-2-enoyl-CoA in the cytosol. 3-cis-2-trans-enoyl-CoA isomerase (EC 5.3.3.8), encoded by WP_073292740.1.
- Acetyl-CoA + Tetradecanoyl-CoA (n-C14:0CoA) ⇌ 3-Oxohexadecanoyl-CoA + CoA in the cytosol. Acetyl-CoA C-acyltransferase (tetradecanoyl-CoA) (r) (EC 2.3.1.9), encoded by WP_073289809.1 or WP_073292418.1.
- 3-Oxohexadecanoyl-CoA + H+ + NADH ⇌ (S)-3-Hydroxyhexadecanoyl-CoA + NAD+ in the cytosol. 3-hydroxyacyl-CoA dehydrogenase (3-oxohexadecanoyl-CoA) (EC 1.1.1.35), encoded by WP_073289812.1 or WP_073293047.1.
- (S)-3-Hydroxyhexadecanoyl-CoA ⇌ H2O + Trans-Hexadec-2-enoyl-CoA in the cytosol. 3-hydroxyacyl-CoA dehydratase (3-hydroxyhexadecanoyl-CoA) (EC 4.2.1.74), encoded by WP_073292740.1.
- FAD + Palmitoyl-CoA (n-C16:0CoA) ⇌ FADH2 + Trans-Hexadec-2-enoyl-CoA in the cytosol. Acyl-CoA dehydrogenase (hexadecanoyl-CoA) (EC 1.3.99.3), encoded by WP_073296777.1.
- Hexadecenoyl-CoA (n-C16:1CoA) ⇌ Trans-Hexadec-2-enoyl-CoA in the cytosol. 3-cis-2-trans-enoyl-CoA isomerase (EC 5.3.3.8), encoded by WP_073292740.1.
- Acetyl-CoA + ATP + Bicarbonate → ADP + H+ + Malonyl-CoA + Phosphate in the cytosol. Acetyl-CoA carboxylase (EC 6.4.1.2), encoded by WP_073293427.1 and WP_073293455.1 and WP_073293457.1 and WP_073293559.1.
- Acyl carrier protein + Malonyl-CoA ⇌ CoA + Malonyl-[acyl-carrier protein] in the cytosol. Malonyl-CoA-ACP transacylase (EC 2.3.1.86), encoded by WP_073296107.1 or (WP_002976354.1 and WP_073296107.1).
- Acetyl-ACP + H+ + Malonyl-[acyl-carrier protein] → Acyl carrier protein + Acetoacetyl-ACP + CO2 in the cytosol. Beta-ketoacyl-ACP synthase (EC 2.3.1.86), encoded by WP_073291958.1 or WP_073292416.1 or WP_073293039.1 or WP_073295466.1 or WP_073297166.1 or WP_073297203.1 or WP_073297572.1 or (WP_073292416.1 and WP_073293039.1).
- Acyl carrier protein + Acetyl-CoA ⇌ Acetyl-ACP + CoA in the cytosol. Acetyl-CoA ACP transacylase (EC 2.3.1.86), encoded by WP_073291958.1 or WP_073293039.1 or WP_073295466.1 or WP_073297166.1 or WP_073297203.1 or (WP_002976354.1 and WP_073291958.1).
- Acetyl-CoA + H+ + Malonyl-[acyl-carrier protein] → Acetoacetyl-ACP + CO2 + CoA in the cytosol. Beta-ketoacyl-ACP synthase (2) (EC 2.3.1.180), encoded by WP_073291958.1 or WP_073293039.1 or WP_073295466.1 or WP_073297203.1 or (WP_073292416.1 and WP_073293039.1).
- Dodecanoyl-ACP (n-C12:0ACP) + 2 H+ + Malonyl-[acyl-carrier protein] + NADPH → (R)-3-Hydroxytetradecanoyl-[acyl-carrier protein] + Acyl carrier protein + CO2 + NADP+ in the cytosol. 3-hydroxy-myristoyl-ACP synthesis, encoded by (WP_073295147.1 and WP_073295466.1) or (WP_073295147.1 and WP_073297166.1) or (WP_073290561.1 and WP_073292416.1 and WP_073293039.1) or (WP_073292416.1 and WP_073293039.1 and WP_073293954.1) or (WP_073292416.1 and WP_073293039.1 and WP_073295147.1).
- H+ + Malonyl-[acyl-carrier protein] → Acetyl-ACP + CO2 in the cytosol. Malonyl-ACP decarboxylase (EC 4.1.1.87), encoded by WP_073291958.1 or WP_073292416.1 or WP_073293039.1 or WP_073295466.1 or WP_073297166.1 or WP_073297203.1.
- Dodecanoyl-CoA (n-C12:0CoA) + FAD → Trans-Dodec-2-enoyl-CoA + FADH2 in the cytosol. Acyl-CoA dehydrogenase (dodecanoyl-CoA) (EC 1.3.99.3), encoded by WP_073296777.1.
- (S)-3-Hydroxydodecanoyl-CoA ⇌ Trans-Dodec-2-enoyl-CoA + H2O in the cytosol. 3-hydroxyacyl-CoA dehydratase (3-hydroxydodecanoyl-CoA) (EC 4.2.1.74), encoded by WP_073292740.1.
- FAD + Stearoyl-CoA (n-C18:0CoA) ⇌ FADH2 + Trans-Octadec-2-enoyl-CoA in the cytosol. Acyl-CoA dehydrogenase (octadecanoyl-CoA), encoded by WP_073296777.1.
- Octadecenoyl-CoA (n-C18:1CoA) ⇌ Trans-Octadec-2-enoyl-CoA in the cytosol. 3-cis-2-trans-enoyl-CoA isomerase (EC 5.3.3.8), encoded by WP_073292740.1.
- (S)-3-Hydroxyoctadecanoyl-CoA ⇌ H2O + Trans-Octadec-2-enoyl-CoA in the cytosol. 3-hydroxyacyl-CoA dehydratase (3-hydroxyoctadecanoyl-CoA) (EC 4.2.1.134), encoded by WP_073292740.1.
- 3-Oxooctadecanoyl-CoA + H+ + NADH ⇌ (S)-3-Hydroxyoctadecanoyl-CoA + NAD+ in the cytosol. 3-hydroxyacyl-CoA dehydrogenase (3-oxooctadecanoyl-CoA), peroxisomal (EC 1.1.1.35), encoded by WP_073293047.1.
- 3-Oxododecanoyl-CoA + CoA → Acetyl-CoA + Decanoyl-CoA (n-C10:0CoA) in the cytosol. Acetyl-CoA C-acyltransferase (decanoyl-CoA) (r) (EC 2.3.1.9), encoded by WP_073289809.1 or WP_073292418.1.
- H2O + 0.02 CDPdiacylglycerol (E coli) → CMP + 2 H+ + 0.02 Phosphatidate (E.coli) in the cytosol. CDP-Diacylglycerol pyrophostatase (Ecoli), no gene assigned.
- CTP + H+ + 0.02 Phosphatidate (E.coli) ⇌ Diphosphate + 0.02 CDPdiacylglycerol (E coli) in the cytosol. CDP-Diacylglycerol synthetase (Ecoli), encoded by WP_054512221.1.
- 3-Oxododecanoyl-CoA + H+ + NADH ⇌ (S)-3-Hydroxydodecanoyl-CoA + NAD+ in the cytosol. 3-hydroxyacyl-CoA dehydrogenase (3-oxododecanoyl-CoA) (EC 1.1.1.35), encoded by WP_073289812.1 or WP_073293047.1.
- (S)-3-Hydroxydodecanoyl-CoA + NAD+ → 3-Oxododecanoyl-CoA + H+ + NADH in the cytosol. 3-hydroxyacyl-CoA dehydrogenase (3-oxododecanoyl-CoA) (EC 1.1.1.35), no gene assigned.

Subsystem: Membrane Lipid Metabolism